levobunolol pharmacodynamics pathway
Pan paniscus, Rat Genome Database Pathway Ontology annotations

The pathway of levobunolol-target interaction and of the biochemical or physiological responses to drug. The drug is a non-selective antagonist of beta adrenergic used in the treatment of glaucoma. Genetic variations can cause differences in the response of the organism to the drug.

Identifier: PW:0002309
Parent terms: is a levobunolol drug pathway
Evidence codes: ISO sequence orthology

Genes annotated directly: ISO from SMPDB (60):
KCNA5, DLG1, CACNA1H, PLN, CACNB1, KCNH2, CALM1, TPM1, ABCC8, ATP1B1, TNNI2, KCNJ3, ATP2A2, PRKACA, TNNT3, TNNI1, ATP1A4, HCN4, TNNT2, ATP1B2, KCNJ11, SNTB1, SLC8A1, RYR2, ABCC9,
AGTR1, ATP1A1, ITPR1, CACNA1G, KCNJ2, KCND3, CACNA1C, ATP1A2, KCNJ5, ATP1B3, CACNA2D2, TNNC2, KCNK1, SNTA1, CHRM2, KCNJ4, TNNC1, PLCB1, ALG10B, MYLK, ADRB1, SNTB2, KCNE1, PRKAR1A, KCNJ8,
KCNE2, TNNT1, KCNIP2, TPM2, ATP1B4, ATP1A3, TNNI3, SCN5A, FXYD2, KCNQ1
